Organism: Solanum lycopersicum
Source: MapMan bin assignment (MapMan store resource 539)

Genes assigned to this bin (6):
- rps4 (ribosomal protein S4)
- Solyc00g500060
- Solyc00g500143
- Solyc00g500212
- Solyc09g015310
- Solyc09g015330

MapMan bin: Protein biosynthesis > organelle machinery > plastidial ribosome biogenesis > small ribosomal subunit proteome > component uS4c
Identifier: 17.6.2.3.4
Parent bin: Protein biosynthesis > organelle machinery > plastidial ribosome biogenesis > small ribosomal subunit proteome
